Pathway: Quorum sensing - Pandoraea commovens
KEGG pathway pcom02024
Organism: Pandoraea commovens (Prokaryotes > Bacteria > Betaproteobacteria > Pandoraea)
The steps and any description are KEGG's general ones. This genome's genes are matched to them by orthology.
Class: Cellular Processes > Cellular community - prokaryotes

[Interactions and regulation (reference wiring, genes placed by orthology)]
- NTU39_03050 [lasR] induces expression of trpE, NTU39_24140 [trpG] and NTU39_19270 [rhlI].
- NTU39_24115 [qseC] activates kdpE by phosphorylation.

[Genes]
- ribA (NTU39_09160): GTP cyclohydrolase II [K01497; EC 3.5.4.25]
- aroG (NTU39_21520): 3-deoxy-7-phosphoheptulonate synthase AroG [K01626; EC 2.5.1.54]
- trpE (NTU39_24085): anthranilate synthase component I [K01657; EC 4.1.3.27]
- NTU39_24140: aminodeoxychorismate/anthranilate synthase component II [K01658; EC 4.1.3.27]
- NTU39_07660: AMP-binding protein [K01897; EC 6.2.1.3]
- NTU39_15515: AMP-binding protein [K01897; EC 6.2.1.3]
- NTU39_16925: AMP-binding protein [K01897; EC 6.2.1.3]
- NTU39_19485: AMP-binding protein [K01897; EC 6.2.1.3]
- NTU39_21295: acyl--CoA ligase [K01897; EC 6.2.1.3]
- NTU39_01095: ABC transporter ATP-binding protein [K01995]
- NTU39_01625: ABC transporter ATP-binding protein [K01995]
- NTU39_05930: branched-chain amino acid ABC transporter ATP-binding protein/permease [K01995, K01996, K01998]
- livG (NTU39_06680): high-affinity branched-chain amino acid ABC transporter ATP-binding protein LivG [K01995]
- NTU39_09705: ABC transporter ATP-binding protein [K01995]
- NTU39_12745: branched-chain amino acid ABC transporter ATP-binding protein/permease [K01995, K01998]
- NTU39_15365: ABC transporter ATP-binding protein [K01995]
- NTU39_16920: ABC transporter ATP-binding protein [K01995]
- NTU39_17730: ABC transporter ATP-binding protein [K01995]
- NTU39_18780: ABC transporter ATP-binding protein [K01995]
- NTU39_19245: ABC transporter ATP-binding protein [K01995]
- NTU39_20955: ABC transporter ATP-binding protein [K01995]
- NTU39_26570: branched-chain amino acid ABC transporter ATP-binding protein/permease [K01995, K01998]
- NTU39_26615: ABC transporter ATP-binding protein [K01995]
- NTU39_01090: ABC transporter ATP-binding protein [K01996]
- NTU39_01630: ABC transporter ATP-binding protein [K01996]
- NTU39_06675: ABC transporter ATP-binding protein [K01996]
- NTU39_09710: ABC transporter ATP-binding protein [K01996]
- NTU39_12750: ABC transporter ATP-binding protein [K01996]
- NTU39_15360: ABC transporter ATP-binding protein [K01996]
- NTU39_16900: ABC transporter ATP-binding protein [K01996]
- NTU39_17725: ABC transporter ATP-binding protein [K01996]
- NTU39_18785: ABC transporter ATP-binding protein [K01996]
- NTU39_19250: ABC transporter ATP-binding protein [K01996]
- NTU39_20950: ABC transporter ATP-binding protein [K01996]
- NTU39_26565: ABC transporter ATP-binding protein [K01996]
- NTU39_26610: ABC transporter ATP-binding protein [K01996]
- NTU39_01105: branched-chain amino acid ABC transporter permease [K01997]
- NTU39_01615: branched-chain amino acid ABC transporter permease [K01997]
- NTU39_05935: branched-chain amino acid ABC transporter permease [K01997]
- livH (NTU39_06690): high-affinity branched-chain amino acid ABC transporter permease LivH [K01997]
- NTU39_09695: branched-chain amino acid ABC transporter permease [K01997]
- NTU39_12740: branched-chain amino acid ABC transporter permease [K01997]
- NTU39_15375: branched-chain amino acid ABC transporter permease [K01997]
- NTU39_16915: branched-chain amino acid ABC transporter permease [K01997]
- NTU39_17740: branched-chain amino acid ABC transporter permease [K01997]
- NTU39_18770: branched-chain amino acid ABC transporter permease [K01997]
- NTU39_19235: branched-chain amino acid ABC transporter permease [K01997]
- NTU39_20965: branched-chain amino acid ABC transporter permease [K01997]
- NTU39_26575: branched-chain amino acid ABC transporter permease [K01997]
- NTU39_26600: branched-chain amino acid ABC transporter permease [K01997]
- NTU39_01100: branched-chain amino acid ABC transporter permease [K01998]
- NTU39_01620: branched-chain amino acid ABC transporter permease [K01998]
- NTU39_06685: high-affinity branched-chain amino acid ABC transporter permease LivM [K01998]
- NTU39_09700: branched-chain amino acid ABC transporter permease [K01998]
- NTU39_15370: branched-chain amino acid ABC transporter permease [K01998]
- NTU39_16910: branched-chain amino acid ABC transporter permease [K01998]
- NTU39_17735: branched-chain amino acid ABC transporter permease [K01998]
- NTU39_18775: branched-chain amino acid ABC transporter permease [K01998]
- NTU39_19240: branched-chain amino acid ABC transporter permease [K01998]
- NTU39_20960: ABC transporter ATP-binding protein [K01998]
- NTU39_26595: branched-chain amino acid ABC transporter permease [K01998]
- NTU39_01110: ABC transporter substrate-binding protein [K01999]
- NTU39_01610: ABC transporter substrate-binding protein [K01999]
- NTU39_02595: ABC transporter substrate-binding protein [K01999]
- NTU39_05940: ABC transporter substrate-binding protein [K01999]
- NTU39_06695: branched-chain amino acid ABC transporter substrate-binding protein [K01999]
- NTU39_07035: ABC transporter substrate-binding protein [K01999]
- NTU39_08965: ABC transporter substrate-binding protein [K01999]
- NTU39_09690: ABC transporter substrate-binding protein [K01999]
- NTU39_12735: ABC transporter substrate-binding protein [K01999]
- NTU39_14690: ABC transporter substrate-binding protein [K01999]
- NTU39_16515: branched-chain amino acid ABC transporter substrate-binding protein [K01999]
- NTU39_16905: ABC transporter substrate-binding protein [K01999]
- NTU39_17745: ABC transporter substrate-binding protein [K01999]
- NTU39_18760: ABC transporter substrate-binding protein [K01999]
- NTU39_19230: ABC transporter substrate-binding protein [K01999]
- NTU39_20970: branched-chain amino acid ABC transporter substrate-binding protein [K01999]
- NTU39_22770: ABC transporter substrate-binding protein [K01999]
- NTU39_25945: branched-chain amino acid ABC transporter substrate-binding protein [K01999]
- NTU39_26585: ABC transporter substrate-binding protein [K01999]
- NTU39_26605: ABC transporter substrate-binding protein [K01999]
- NTU39_06190: ABC transporter ATP-binding protein [K02031]
- NTU39_20130: ABC transporter ATP-binding protein [K02031]
- NTU39_06195: ATP-binding cassette domain-containing protein [K02032]
- NTU39_13790: ATP-binding cassette domain-containing protein [K02032]
- NTU39_20135: ABC transporter ATP-binding protein [K02032]
- NTU39_06205: ABC transporter permease [K02033]
- NTU39_13805: ABC transporter permease [K02033]
- NTU39_20120: ABC transporter permease [K02033]
- NTU39_06210: ABC transporter permease [K02034]
- NTU39_13800: ABC transporter permease [K02034]
- NTU39_20125: ABC transporter permease [K02034]
- NTU39_06200: ABC transporter substrate-binding protein [K02035]
- NTU39_13815: ABC transporter substrate-binding protein [K02035]
- NTU39_13835: ABC transporter substrate-binding protein [K02035]
- NTU39_20140: ABC transporter substrate-binding protein [K02035]
- NTU39_07575: ABC transporter ATP-binding protein [K02052]
- NTU39_08300: ABC transporter ATP-binding protein [K02052]
- NTU39_12670: ABC transporter ATP-binding protein [K02052]
- NTU39_14360: ABC transporter ATP-binding protein [K02052]
- NTU39_16200: ABC transporter ATP-binding protein [K02052]
- NTU39_17080: ABC transporter ATP-binding protein [K02052]
- NTU39_18700: ABC transporter ATP-binding protein [K02052]
- NTU39_21340: ABC transporter ATP-binding protein [K02052]
- NTU39_22135: ABC transporter ATP-binding protein [K02052]
- NTU39_07580: ABC transporter permease subunit [K02053]
- NTU39_08295: ABC transporter permease [K02053]
- NTU39_12675: ABC transporter permease subunit [K02053]
- NTU39_14355: ABC transporter permease subunit [K02053]
- NTU39_14370: ABC transporter permease subunit [K02053]
- NTU39_16190: ABC transporter permease [K02053]
- NTU39_17070: ABC transporter permease [K02053]
- NTU39_18705: ABC transporter permease subunit [K02053]
- NTU39_18710: ABC transporter permease [K02053]
- NTU39_21335: ABC transporter permease [K02053]
- NTU39_22125: ABC transporter permease [K02053]
- NTU39_08290: ABC transporter permease [K02054]
- NTU39_16195: ABC transporter permease [K02054]
- NTU39_17075: ABC transporter permease [K02054]
- NTU39_21350: ABC transporter permease [K02054]
- NTU39_22130: sugar ABC transporter permease [K02054]
- NTU39_07570: ABC transporter substrate-binding protein [K02055]
- NTU39_08285: ABC transporter substrate-binding protein [K02055]
- NTU39_12665: ABC transporter substrate-binding protein [K02055]
- NTU39_14365: extracellular solute-binding protein [K02055]
- NTU39_16170: ABC transporter substrate-binding protein [K02055]
- NTU39_17085: ABC transporter substrate-binding protein [K02055]
- NTU39_18715: extracellular solute-binding protein [K02055]
- NTU39_21345: extracellular solute-binding protein [K02055]
- NTU39_22140: extracellular solute-binding protein [K02055]
- flhC (NTU39_26470): flagellar transcriptional activator FlhC [K02402]
- flhD (NTU39_26475): flagellar transcriptional activator FlhD [K02403]
- secB (NTU39_02980): preprotein translocase subunit SecB [K03071]
- secE (NTU39_25290): preprotein translocase subunit SecE [K03073]
- secG (NTU39_10270): preprotein translocase subunit SecG [K03075]
- secY (NTU39_25010): preprotein translocase subunit SecY [K03076]
- ffh (NTU39_23760): signal recognition particle protein [K03106; EC 3.6.5.4]
- ftsY (NTU39_03165): fused signal recognition particle receptor [K03110]
- yajC (NTU39_05140): preprotein translocase subunit YajC [K03210]
- yidC (NTU39_26855): YidC/Oxa1 family membrane protein insertase [K03217]
- hfq (NTU39_11030): host factor-I protein [K03666]
- trbL (NTU39_22015): type IV secretion system protein TrbL [K07344]
- NTU39_24115: ATP-binding protein [K07645; EC 2.7.13.3]
- kdpE (NTU39_16675): two-component system, OmpR family, KDP operon response regulator KdpE [K07667]
- NTU39_14785: DMT family transporter [K09936]
- NTU39_16930: Crp/Fnr family transcriptional regulator [K10914]
- ribD (NTU39_06720): bifunctional diaminohydroxyphosphoribosylaminopyrimidine deaminase/5-amino-6-(5-phosphoribosylamino)uracil reductase RibD [K11752; EC 3.5.4.26, 1.1.1.193]
- NTU39_19270: acyl-homoserine-lactone synthase [K13061; EC 2.3.1.184]
- NTU39_13795: ABC transporter ATP-binding protein [K15583]
- NTU39_08090: efflux transporter outer membrane subunit [K18139]
- NTU39_11710: efflux transporter outer membrane subunit [K18139]
- NTU39_12990: efflux transporter outer membrane subunit [K18139]
- adeC (NTU39_19670): AdeC/AdeK/OprM family multidrug efflux complex outer membrane factor [K18139]
- NTU39_20360: efflux transporter outer membrane subunit [K18139]
- NTU39_20725: efflux transporter outer membrane subunit [K18139]
- NTU39_24090: efflux transporter outer membrane subunit [K18139]
- NTU39_03050: LuxR family transcriptional regulator [K18304]
- trbJ (NTU39_22005): type IV secretion system protein TrbJ [K20266]
- trbB (NTU39_21985): P-type conjugative transfer ATPase TrbB [K20527; EC 7.4.2.8]
- trbE (NTU39_22000): conjugal transfer protein TrbE [K20530; EC 7.4.2.8]
- trbG (NTU39_22025): type IV secretion system protein TrbG [K20532]
